Phospholipid metabolism in Bradyrhizobium stylosanthis

Class: Lipid metabolism. Proteins placed by automatic annotation (unreviewed entries).

Member: acyl phosphate:glycerol-3-phosphate acyltransferase (EC 2.3.1.275). Genes: plsY (FBZ96_106472, A0A560DJZ9)
  an acyl phosphate + sn-glycerol 3-phosphate = a 1-acyl-sn-glycero-3-phosphate + phosphate [RHEA:34075]
Member: phosphate acyltransferase (EC 2.3.1.274). Genes: plsX (FBZ96_106375, A0A560DJN9)
  a fatty acyl-[ACP] + phosphate = an acyl phosphate + holo-[ACP] [RHEA:42292]
